Organism: Cuscuta campestris. Proteins placed by automatic annotation (unreviewed entries).

Member: glucose-1-phosphate adenylyltransferase (EC 2.7.7.27). Genes: CCAM_LOCUS4187 (A0A484K8V3), CCAM_LOCUS3663 (A0A484KFB9), CCAM_LOCUS7608 (A0A484KUX4), CCAM_LOCUS20120 (A0A484LPY7), CCAM_LOCUS25930 (A0A484M712), CCAM_LOCUS45405 (A0A484NR13)
  alpha-D-glucose 1-phosphate + ATP + H(+) = ADP-alpha-D-glucose + diphosphate [RHEA:12120]
Member: starch synthase (EC 2.4.1.21). Genes: CCAM_LOCUS766 (A0A484K0R1), CCAM_LOCUS2056 (A0A484K448), CCAM_LOCUS11107 (A0A484KTI5), CCAM_LOCUS14432 (A0A484L8N0), CCAM_LOCUS19422 (A0A484LNV7), CCAM_LOCUS22609 (A0A484LWD8), CCAM_LOCUS38008 (A0A484N567), CCAM_LOCUS42001 (A0A484NFL9), CCAM_LOCUS44821 (A0A484NP46)
  [(1->4)-alpha-D-glucosyl](n) + ADP-alpha-D-glucose = [(1->4)-alpha-D-glucosyl](n+1) + ADP + H(+) [RHEA:18189]
Other members. Genes: CCAM_LOCUS956 (A0A484K183), CCAM_LOCUS10503 (A0A484KYW9), CCAM_LOCUS14685 (A0A484L986), CCAM_LOCUS23245 (A0A484LYX0)

Pathway: starch biosynthesis (glycan biosynthesis) in Cuscuta campestris.
